A KEGG organism pathway
Organism: Desulfotomaculum nigrificans (Prokaryotes > Bacteria > Clostridia > Desulfotomaculum)
The steps and any description are KEGG's general ones. This genome's genes are matched to them by orthology.
Only part of this genome's gene assignments is listed here.

Genes:
- Desca_1801: flagellar basal-body rod protein FlgB [K02387]
- Desca_1800: flagellar basal-body rod protein FlgC [K02388]
- Desca_1790: flagellar hook-basal body protein [K02390]
- Desca_1828: flagellar hook-associated protein FlgK [K02396]
- Desca_1783: flagellar biosynthetic protein FlhB [K02401]
- Desca_1795: flagellar protein export ATPase FliI [K02412; EC 7.4.2.8]
- Desca_1785: flagellar biosynthetic protein FliQ [K02420]
- Desca_1784: flagellar biosynthetic protein FliR [K02421]
- Desca_1807: flagellar protein FliS [K02422]
- Desca_1835: MotA/TolQ/ExbB proton channel [K02556]
- Desca_1834: OmpA/MotB domain protein [K02557]

The pathway described above: Flagellar assembly - Desulfotomaculum nigrificans
KEGG pathway dca02040
Class: Cellular Processes > Cell motility
